Organism: Gossypium raimondii

Inferred computationally, by protein orthology, from the curated rice pathway; names of forms and residue numbers follow that pathway's proteins.

Steps:

Reaction 1: Lysine decarboxylase
Inputs: L-Lys
Outputs: CO2 + cadaverine
Takes place in: cytosol
Enzyme or catalyst: LOC105770083, lysine decarboxylase activity (EC 4.1.1.18)
Where:
  L-Lys = L-lysinium(1+)

Participating genes (1): LOC105770083

Name of the pathway: Lysine degradation I
Plant Reactome R-GRA-1119446; GO: L-lysine catabolic process (GO:0019477)

Part of: Amino acid catabolism